Pathway: Carbapenem biosynthesis - Advenella kashmirensis
KEGG pathway aka00332
Organism: Advenella kashmirensis (Prokaryotes > Bacteria > Betaproteobacteria > Advenella)
Genes are placed on KEGG's reference pathway by orthology. The organism may not use every step.
Class: Metabolism > Biosynthesis of other secondary metabolites

Reactions
- L-Glutamate => L-Glutamyl 5-phosphate. ATP + L-Glutamate <=> ADP + L-Glutamyl 5-phosphate (R00239, EC 2.7.2.11). Catalysed by glutamate 5-kinase: TKWG_06130.
- L-Glutamyl 5-phosphate => L-Glutamate 5-semialdehyde. L-Glutamate 5-semialdehyde + Orthophosphate + NADP+ <=> L-Glutamyl 5-phosphate + NADPH + H+ (R03313, EC 1.2.1.41). Catalysed by glutamate-5-semialdehyde dehydrogenase: proA (TKWG_15825).
